Organism: Hahella chejuensis KCTC 2396. Proteins placed by automatic annotation (unreviewed entries).

Sub-pathway: UMP from uridine
Step 1 of 1: uridine/cytidine kinase (EC 2.7.1.48). Genes: udk (HCH_00098, Q2SQQ5)
  uridine + ATP = UMP + ADP + H(+) [RHEA:16825]
  cytidine + ATP = CMP + ADP + H(+) [RHEA:24674]

Pathway: UMP biosynthesis via salvage pathway (pyrimidine metabolism) in Hahella chejuensis KCTC 2396.
